A KEGG organism pathway
Organism: Corynebacterium jeddahense (Prokaryotes > Bacteria > Actinomycetota > Corynebacterium)
Genes are placed on KEGG's reference pathway by orthology. The organism may not use every step.
Only part of this genome's gene assignments is listed here.

Genes
wecA (CJEDD_05475): UDP-GlcNAc:undecaprenyl-phosphate/decaprenyl-phosphate GlcNAc-1-phosphate transferase [K02851; EC 2.7.8.33, 2.7.8.35]

This pathway is O-Antigen repeat unit biosynthesis - Corynebacterium jeddahense.
KEGG pathway cjh00542
Class: Metabolism > Glycan biosynthesis and metabolism
